EMBL GEMs Tistlia consotensis USBA 355: Nucleotide Metabolism
Organism: Tistlia consotensis USBA 355
3 reactions and 3 genes.
The model file names no subsystems; reactions are grouped by the subsystem or pathway that their identifiers have in BiGG, VMH, KEGG or MetaCyc, so a group may be only a fragment of its pathway.

1. Adenylate kinase (Inorganic triphosphate) (ADK2), EC 2.7.4.3
   AMP + Inorganic triphosphate <-> ADP + Diphosphate  (cytosol)
   Genes: WP_085123991.1

2. CTP synthase  NH3 (CTPS1), EC 6.3.4.2
   ATP + Ammonium + UTP -> ADP + CTP + 2 H+ + Phosphate  (cytosol)
   Genes: WP_085125506.1

3. 5-Methylcytosine aminohydrolase (MCSNAH), EC 3.5.4.1
   H+ + H2O + 5-Methylcytosine <-> Ammonium + Thymine  (cytosol)
   Genes: WP_085125084.1